Organism: Asparagus officinalis
Source: MapMan bin assignment (PLAZA 5.0)

Genes assigned to this bin (1):
- evm.TU.AsparagusV1_03.1504.V1.1

MapMan bin: Cell cycle organisation > mitosis and meiosis > meiotic recombination > DNA strand exchange > HOP2-MND1 presynaptic filament stabilization complex > component HOP2
Identifier: 13.3.5.4.5.2
Parent bin: Cell cycle organisation > mitosis and meiosis > meiotic recombination > DNA strand exchange > HOP2-MND1 presynaptic filament stabilization complex
